Pathway: Nicotinate and nicotinamide metabolism - Spiroplasma culicicola
KEGG pathway scq00760
Organism: Spiroplasma culicicola (Prokaryotes > Bacteria > Mycoplasmatota > Spiroplasma)
Derived from the reference map by orthology, which does not show that the pathway is active here.
Class: Metabolism > Metabolism of cofactors and vitamins

[Reactions]
  Nicotinate D-ribonucleotide <=> Deamino-NAD+. ATP + Nicotinate D-ribonucleotide <=> Diphosphate + Deamino-NAD+ (R03005, EC 2.7.7.18). Catalysed by nicotinate-nucleotide adenylyltransferase: nadD (SCULI_v1c07160).
  Deamino-NAD+ => NAD+. ATP + Deamino-NAD+ + Ammonia <=> AMP + Diphosphate + NAD+ (R00189, EC 6.3.1.5). Catalysed by NAD+ synthase: nadE (SCULI_v1c03610).
  Nicotinate D-ribonucleotide <=> Nicotinate. Nicotinate D-ribonucleotide + Diphosphate + ADP + Orthophosphate <=> Nicotinate + 5-Phospho-alpha-D-ribose 1-diphosphate + ATP + H2O + H+ (R01724, EC 6.3.4.21). Catalysed by nicotinate phosphoribosyltransferase: pncB (SCULI_v1c08940).
  Nicotinate D-ribonucleoside <=> Nicotinate. Nicotinate D-ribonucleoside + Orthophosphate <=> Nicotinate + alpha-D-Ribose 1-phosphate + H+ (R02295, EC 2.4.2.1). Catalysed by purine-nucleoside phosphorylase: SCULI_v1c01010; purine-nucleoside phosphorylase: deoD (SCULI_v1c01020).
  Nicotinamide => Nicotinate. Nicotinamide + H2O <=> Nicotinate + Ammonia (R01268, EC 3.5.1.19). Catalysed by nicotinamidase/pyrazinamidase: pncA (SCULI_v1c03950).
  Nicotinamide D-ribonucleotide <=> NAD+. ATP + Nicotinamide D-ribonucleotide <=> Diphosphate + NAD+ (R00137, EC 2.7.7.18). Catalysed by nicotinate-nucleotide adenylyltransferase: nadD.
  NAD+ => NADP+. ATP + NAD+ <=> ADP + NADP+ (R00104, EC 2.7.1.23). Catalysed by NAD+ kinase: ppnK (SCULI_v1c02670).
  Nicotinamide D-ribonucleotide => Nicotinate D-ribonucleotide. Nicotinamide D-ribonucleotide + H2O <=> Nicotinate D-ribonucleotide + Ammonia (R02322, EC 3.5.1.42). Catalysed by nicotinamide-nucleotide amidase: cinA (SCULI_v1c03260).
  Nicotinamide-beta-riboside <=> Nicotinamide. Nicotinamide-beta-riboside + Orthophosphate <=> Nicotinamide + alpha-D-Ribose 1-phosphate (R02294, EC 2.4.2.1). Catalysed by purine-nucleoside phosphorylase: SCULI_v1c01010; purine-nucleoside phosphorylase: deoD.
